Oxidative phosphorylation in Planosporangium flavigriseum

Class: Energy metabolism. Proteins placed by automatic annotation (unreviewed entries).

Member: cytochrome-c oxidase (EC 7.1.1.9). Genes: coxA_2 (Pfl04_39240, A0A8J3LY59), coxA_1 (Pfl04_23700, A0A8J3PL10)
  4 Fe(II)-[cytochrome c] + O2 + 8 H(+)(in) = 4 Fe(III)-[cytochrome c] + 2 H2O + 4 H(+)(out) [RHEA:11436]
